D-Amino acid metabolism - Corynebacterium hadale
KEGG pathway chad00470
Organism: Corynebacterium hadale (Prokaryotes > Bacteria > Actinomycetota > Corynebacterium)
The steps and any description are KEGG's general ones. This genome's genes are matched to them by orthology.
Class: Metabolism > Metabolism of other amino acids

## Reactions
* cis-4-Hydroxy-D-proline => 1-Pyrroline-4-hydroxy-2-carboxylate. cis-4-Hydroxy-D-proline + Acceptor <=> 1-Pyrroline-4-hydroxy-2-carboxylate + Reduced acceptor (R11428, EC 1.5.99.-). Catalysed by D-hydroxyproline dehydrogenase subunit alpha: hcnB (CHAD_12270).
* L-Alanine <=> D-Alanine (R00401, EC 5.1.1.1). Catalysed by alanine racemase: alr (CHAD_02040).
* D-Alanine => D-Alanyl-D-alanine. ATP + 2 D-Alanine <=> ADP + Orthophosphate + D-Alanyl-D-alanine (R01150, EC 6.3.2.4). Catalysed by D-alanine-D-alanine ligase: ddl (CHAD_05635).
* D-Glutamine => D-Glutamate. D-Glutamine + H2O <=> D-Glutamate + Ammonia (R01579, EC 3.5.1.2). Catalysed by phosphoribosylformylglycinamidine synthase subunit PurQ / glutaminase: purQ (CHAD_10320).
* D-Glutamate => UDP-N-acetylmuramoyl-L-alanyl-D-glutamate. ATP + UDP-N-acetylmuramoyl-L-alanine + D-Glutamate <=> ADP + Orthophosphate + UDP-N-acetylmuramoyl-L-alanyl-D-glutamate (R02783, EC 6.3.2.9). Catalysed by UDP-N-acetylmuramoylalanine--D-glutamate ligase: murD (CHAD_08200).
* L-Glutamate <=> D-Glutamate (R00260, EC 5.1.1.3). Catalysed by glutamate racemase: murI (CHAD_09925).
* D-Phenylalanine => Phenylpyruvate. D-Phenylalanine + H2O + Quinone <=> Phenylpyruvate + Ammonia + Hydroquinone (R01374, EC 1.4.5.1). Catalysed by D-amino-acid dehydrogenase: dadA (CHAD_07125).
* L-Proline <=> D-Proline (R01255, EC 5.1.1.4). Catalysed by proline racemase: CHAD_12285.
* LL-2,6-Diaminoheptanedioate <=> meso-2,6-Diaminoheptanedioate (R02735, EC 5.1.1.7). Catalysed by diaminopimelate epimerase: dapF (CHAD_07220).
* meso-2,6-Diaminoheptanedioate => L-Lysine. meso-2,6-Diaminoheptanedioate <=> L-Lysine + CO2 (R00451, EC 4.1.1.20). Catalysed by diaminopimelate decarboxylase: lysA1 (CHAD_05090).
